MapMan bin: RNA biosynthesis > DNA-dependent RNA polymerase (Pol) complexes > Pol I-V shared regulatory components > subunit 4
Species: Medicago truncatula
Database: MapMan bin assignment (PLAZA 5.0)
Identifier: 15.1.6.2
Parent bin: RNA biosynthesis > DNA-dependent RNA polymerase (Pol) complexes > Pol I-V shared regulatory components

Genes assigned to this bin (2):
- Medtr2g027530
- Medtr8g011890
